Organism: Zea mays
Source: MapMan bin assignment (PLAZA 5.0)

Genes assigned to this bin (1):
- LOC100217227 (uncharacterized LOC100217227)

MapMan bin: RNA processing > organelle machinery > pre-mRNA splicing > mitochondrial RNA splicing > group-II intron splicing > splicing factor (mPTH)
Identifier: 16.11.4.2.1.9
Parent bin: RNA processing > organelle machinery > pre-mRNA splicing > mitochondrial RNA splicing > group-II intron splicing
